MapMan bin: Photosynthesis > photorespiration > glycine decarboxylase complex > glycine dehydrogenase component P-protein
Species: Gossypium hirsutum
Database: MapMan bin assignment (PLAZA 5.0)
Identifier: 1.3.4.1
Parent bin: Photosynthesis > photorespiration > glycine decarboxylase complex

Genes assigned to this bin (4):
Gohir.A05G042300, Gohir.A06G089300, Gohir.D05G044000, Gohir.D06G087600
